Arginine biosynthesis

Organism: Corchorus olitorius
Source: Plant Reactome R-COL-1119263; GO: obsolete L-arginine biosynthetic process via ornithine (GO:0042450)

Inferred computationally, by protein orthology, from the curated rice pathway; names of forms and residue numbers follow that pathway's proteins.

Parent pathway: Amino acid biosynthesis

Steps, following the curated links (steps without a link are placed after those that make their inputs):

1. Conversion of L-Glu to N-acetyl-L-ornithine
Inputs: L-Glu + N-acetyl-L-glutamate 5-semialdehyde
Outputs: N-acetyl-L-ornithine + 2OG
Compartment: plastid stroma
Catalysed by: A0A1R3K3D3, aspartate-semialdehyde dehydrogenase (NADP+) activity (EC 1.2.1.11)
Where:
  L-Glu = L-glutamate(1-)
  N-acetyl-L-glutamate 5-semialdehyde = 2-acetamido-5-oxopentanoic acid
  N-acetyl-L-ornithine = N(2)-acetyl-L-ornithine
  2OG = 2-oxoglutarate(2-)
Next: step 2

2. Synthesis of L-Ornithine catalyzed by deacetylase
Inputs: N-acetyl-L-ornithine + H2O
Outputs: L-Orn + CH3COO-
Compartment: plastid stroma
Catalysed by: A0A1R3JEF0, acetylornithine deacetylase activity (EC 3.5.1.16)
Where:
  L-Orn = L-ornithinium(1+)
  CH3COO- = acetic acid
Next: step 3
Leads on, in another pathway, to: ornithine carbamoyltransferase (in Proline biosynthesis V (from arginine)); ornithine carbamoyltransferase (L-ornithine to L-citrulline) (in Citrulline biosynthesis)

3. Conversion of L-Ornithine to L-citrulline
Inputs: L-Orn + CAP
Outputs: L-Cit + Pi
Compartment: plastid stroma
Catalysed by: A0A1R3HXV1, ornithine carbamoyltransferase activity (EC 2.1.3.3)
Where:
  CAP = carbamoyl phosphate
  L-Cit = L-citrulline zwitterion
Follows, from another pathway: arginase (in Citrulline biosynthesis)
Next: step 4

4. Conversion of L-citrulline to L-argininosuccinate
Inputs: L-Asp + L-Cit + ATP
Outputs: N-(L-Arginino)succinate + PPi + adenosine 5'-monophosphate
Compartment: plastid stroma
Catalysed by: A0A1R3HN59, argininosuccinate synthase activity (EC 6.3.4.5)
Where:
  L-Asp = L-aspartate(1-)
  N-(L-Arginino)succinate = (N(omega)-L-arginino)succinate(1-)
Next: step 5

5. Synthesis of Arginine from L-argininosuccinate
Inputs: N-(L-Arginino)succinate
Outputs: L-Arg + FUMA
Compartment: plastid stroma
Catalysed by: A0A1R3GHS9, argininosuccinate lyase activity (EC 4.3.2.1)
Where:
  L-Arg = L-argininium(1+)
  FUMA = fumarate(1-)
Leads on, in another pathway, to: arginase (in Citrulline biosynthesis); Conversion of arginine to ornithine (in Arginine degradation)

6. Conversion of NAcGlu to N-acetylglutamyl phosphate
Inputs: NAcGlu + ATP
Outputs: N-acetylglutamyl-phosphate + ADP
Compartment: plastid stroma
Catalysed by: A0A1R3JMX6, acetylglutamate kinase activity (EC 2.7.2.8)
Where:
  NAcGlu = N-acetyl-L-glutamic acid
  N-acetylglutamyl-phosphate = N-acetyl-L-gamma-glutamyl phosphate

Participating genes (6): A0A1R3GHS9, A0A1R3HN59, A0A1R3HXV1, A0A1R3JEF0, A0A1R3JMX6, A0A1R3K3D3